External stimuli response > symbiont > lipid biosynthesis
Oryza alta, MapMan bin assignment (PLAZA 5.0)

Identifier: 26.10.3
Parent bin: External stimuli response > symbiont
Child terms with annotated genes: External stimuli response > symbiont > lipid biosynthesis > palmitoyl-ACP thioesterase (FatM) (1); External stimuli response > symbiont > lipid biosynthesis > glycerol-3-phosphate acyl transferase (RAM2) (1)

External stimuli response > symbiont > lipid biosynthesis > palmitoyl-ACP thioesterase (FatM) (1):
- GWHGAZTO002883

External stimuli response > symbiont > lipid biosynthesis > glycerol-3-phosphate acyl transferase (RAM2) (1):
GWHGAZTO008524
